Organism: Streptomyces adustus. Proteins placed by automatic annotation (unreviewed entries).

Sub-pathway: L-kynurenine from L-tryptophan
Step 1 of 2: tryptophan 2,3-dioxygenase (EC 1.13.11.11). Genes: kynA (FNH09_11600, A0A5N8VA62)
  L-tryptophan + O2 = N-formyl-L-kynurenine [RHEA:24536]

Pathway: L-tryptophan degradation via kynurenine pathway (amino-acid degradation) in Streptomyces adustus.
